Ribosome 30S subunit in Marisediminicola antarctica ZS314

Genome GCF_009930795.1 (Actinomycetota); 20 of 21 orthologous groups present.

- RpsA, Ribosomal protein S1 (COG0539): BHD05_RS10625 (WP_161886402.1, 482 aa)
- RpsB, Ribosomal protein S2 (COG0052): BHD05_RS14430 (WP_161887051.1, 376 aa)
- RpsC, Ribosomal protein S3 (COG0092): BHD05_RS04685 (WP_161885405.1, 263 aa)
- RpsD, Ribosomal protein S4 or related protein (COG0522): BHD05_RS10355 (WP_161886356.1, 209 aa)
- RpsE, Ribosomal protein S5 (COG0098): BHD05_RS04735 (WP_161885415.1, 231 aa)
- RpsF, Ribosomal protein S6 (COG0360): BHD05_RS02010 (WP_161884938.1, 151 aa)
- RpsG, Ribosomal protein S7 (COG0049): BHD05_RS04600 (WP_161885390.1, 156 aa)
- RpsH, Ribosomal protein S8 (COG0096): BHD05_RS04720 (WP_161885412.1, 132 aa)
- RpsI, Ribosomal protein S9 (COG0103): BHD05_RS04840 (WP_161885433.1, 167 aa)
- RpsJ, Ribosomal protein S10 (COG0051): BHD05_RS04650 (WP_147783478.1, 102 aa)
- RpsK, Ribosomal protein S11 (COG0100): BHD05_RS04810 (WP_161885428.1, 132 aa)
- RpsL, Ribosomal protein S12 (COG0048): BHD05_RS04595 (WP_055857271.1, 124 aa)
- RpsM, Ribosomal protein S13 (COG0099): BHD05_RS04805 (WP_161885427.1, 124 aa)
- RpsN, Ribosomal protein S14 (COG0199): BHD05_RS02145 (WP_161884961.1, 101 aa)
- RpsO, Ribosomal protein S15P/S13E (COG0184): BHD05_RS13360 (WP_161886862.1, 89 aa)
- RpsP, Ribosomal protein S16 (COG0228): BHD05_RS14535 (WP_161887067.1, 153 aa)
- RpsQ, Ribosomal protein S17 (COG0186): BHD05_RS04700 (WP_161885408.1, 104 aa)
- RpsR, Ribosomal protein S18 (COG0238): BHD05_RS02020 (WP_161884940.1, 87 aa)
- RpsS, Ribosomal protein S19 (COG0185): BHD05_RS04675 (WP_161885403.1, 93 aa)
- RpsT, Ribosomal protein S20 (COG0268): BHD05_RS09320 (WP_161886184.1, 86 aa)
Not found in this genome: RpsU (COG0828)
